MapMan bin: Coenzyme metabolism > prenylquinone biosynthesis > plastoquinone biosynthesis > homogentisate solanesyltransferase (HST)
Species: Brachypodium distachyon
Database: MapMan bin assignment (PLAZA 5.0)
Identifier: 7.8.4.1
Parent bin: Coenzyme metabolism > prenylquinone biosynthesis > plastoquinone biosynthesis

Genes assigned to this bin (1):
- LOC100825292 (probable homogentisate phytyltransferase 2, chloroplastic)
